# Ascorbate and aldarate metabolism - Rahnella bonaserana
KEGG pathway rbon00053
Organism: Rahnella bonaserana (Prokaryotes > Bacteria > Enterobacteria > Rahnella)
Derived from the reference map by orthology, which does not show that the pathway is active here.
Class: Metabolism > Carbohydrate metabolism

[Ascorbate degradation, ascorbate => D-xylulose-5P (module M00550, complete in this genome)]
Step 1: Ascorbate => L-Ascorbate 6-phosphate. Protein N(pi)-phospho-L-histidine + Ascorbate <=> Protein histidine + L-Ascorbate 6-phosphate (R07671, EC 2.7.1.194). Catalysed by ascorbate PTS system EIIA or EIIAB component: ulaC (QNM34_00995), QNM34_06390, QNM34_09835; ascorbate PTS system EIIB component: ulaB (QNM34_00990), QNM34_06395, QNM34_09830; ascorbate PTS system EIIC component: ulaA (QNM34_00985), QNM34_06400, QNM34_09825.
Step 2: L-Ascorbate 6-phosphate => 3-Dehydro-L-gulonate 6-phosphate. L-Ascorbate 6-phosphate + H2O <=> 3-Dehydro-L-gulonate 6-phosphate (R07677, EC 3.1.1.-). Catalysed by L-ascorbate 6-phosphate lactonase: ulaG (QNM34_00980).
Step 3: 3-Dehydro-L-gulonate 6-phosphate => L-Xylulose 5-phosphate. 3-Dehydro-L-gulonate 6-phosphate + H+ <=> L-Xylulose 5-phosphate + CO2 (R07125, EC 4.1.1.85). Catalysed by 3-dehydro-L-gulonate-6-phosphate decarboxylase: QNM34_01000.
Step 4: L-Xylulose 5-phosphate => L-Ribulose 5-phosphate. L-Ribulose 5-phosphate <=> L-Xylulose 5-phosphate (R03244, EC 5.1.3.22). Catalysed by L-ribulose-5-phosphate 3-epimerase: QNM34_01005.
Step 5: L-Ribulose 5-phosphate <=> D-Xylulose 5-phosphate (R05850, EC 5.1.3.4). Catalysed by L-ribulose-5-phosphate 4-epimerase: QNM34_01010.

[Further reactions]
D-Glucarate <=> 5-Dehydro-4-deoxy-D-glucarate. D-Glucarate <=> 5-Dehydro-4-deoxy-D-glucarate + H2O (R02752, EC 4.2.1.40). Catalysed by glucarate dehydratase: gudD (QNM34_18535).
5-Dehydro-4-deoxy-D-glucarate <=> 2-Hydroxy-3-oxopropanoate + Pyruvate. 5-Dehydro-4-deoxy-D-glucarate <=> Pyruvate + 2-Hydroxy-3-oxopropanoate (R02754, EC 4.1.2.20). Catalysed by 2-dehydro-3-deoxyglucarate aldolase: garL (QNM34_02935).
2-Hydroxy-3-oxopropanoate + Pyruvate <=> 2-Dehydro-3-deoxy-D-glucarate (R03277, EC 4.1.2.20). Catalysed by 2-dehydro-3-deoxyglucarate aldolase: garL.
D-Glucarate <=> 2-Dehydro-3-deoxy-D-glucarate. D-Glucarate <=> 2-Dehydro-3-deoxy-D-glucarate + H2O (R08056, EC 4.2.1.40). Catalysed by glucarate dehydratase: gudD.
L-Arabinono-1,4-lactone <=> L-Arabinonate. L-Arabinono-1,4-lactone + H2O <=> L-Arabinonate (R02526, EC 3.1.1.15). Catalysed by L-arabinonolactonase: QNM34_13420.
3-Dehydro-L-gulonate <=> (4R,5S)-4,5,6-Trihydroxy-2,3-dioxohexanoate. 3-Dehydro-L-gulonate + NAD+ <=> (4R,5S)-4,5,6-Trihydroxy-2,3-dioxohexanoate + NADH + H+ (R02637, EC 1.1.1.130). Catalysed by 3-dehydro-L-gulonate 2-dehydrogenase: yiaK (QNM34_05475).
3-Dehydro-L-gulonate <=> (4R,5S)-4,5,6-Trihydroxy-2,3-dioxohexanoate. 3-Dehydro-L-gulonate + NADP+ <=> (4R,5S)-4,5,6-Trihydroxy-2,3-dioxohexanoate + NADPH + H+ (R02639, EC 1.1.1.130). Catalysed by 3-dehydro-L-gulonate 2-dehydrogenase: yiaK.
D-Galactarate <=> 5-Dehydro-4-deoxy-D-glucarate. D-Galactarate <=> 5-Dehydro-4-deoxy-D-glucarate + H2O (R05608, EC 4.2.1.42). Catalysed by galactarate dehydratase: garD (QNM34_02925).

[Modules complete in this genome]
Ascorbate degradation, ascorbate => D-xylulose-5P (M00550)
